Virion - Adenovirus - Macrotis lagotis (bilby)
KEGG pathway mlao03267
Organism: Macrotis lagotis (bilby) (Eukaryotes > Animals > Mammals > other Metatheria)
Derived from the reference map by orthology, which does not show that the pathway is active here.
Only part of this genome's gene assignments is listed here.
Class: Genetic Information Processing > Information processing in viruses

Genes:
  CXADR (141506761): coxsackievirus and adenovirus receptor [K06788]
